Organism: Paraburkholderia aromaticivorans. Proteins placed by automatic annotation (unreviewed entries).

Sub-pathway: L-cysteine from L-serine
Step 2 of 2: cysteine synthase (EC 2.5.1.47). Genes: CJU94_09970 (A0A248VHG1)
  O-acetyl-L-serine + hydrogen sulfide = L-cysteine + acetate [RHEA:14829]

Pathway: L-cysteine biosynthesis (amino-acid biosynthesis) in Paraburkholderia aromaticivorans.
